Protein sumoylation in Dufourea novaeangliae

Class: Protein modification. Proteins placed by automatic annotation (unreviewed entries).

Other members. Genes: WN55_06671 (A0A154P229), WN55_07592 (A0A154P4T4), WN55_10519 (A0A154P5Y2)
